MapMan bin: Photosynthesis > photophosphorylation > photosystem II > photosynthetic acclimation > thylakoid grana stacking > regulatory factor (RIQ)
Species: Cardamine hirsuta
Database: MapMan bin assignment (PLAZA 5.0)
Identifier: 1.1.1.5.4.1
Parent bin: Photosynthesis > photophosphorylation > photosystem II > photosynthetic acclimation > thylakoid grana stacking

Genes assigned to this bin (3):
- CARHR103880
- CARHR068050
- CARHR205130
